NAD Metabolism in Geoalkalibacter ferrihydriticus DSM 17813
Subsystem of EMBL GEMs Geoalkalibacter ferrihydriticus DSM 17813, a genome-scale metabolic model of Geoalkalibacter ferrihydriticus DSM 17813. It holds 3 reactions and 2 genes.
The model file names no subsystems; reactions are grouped by the subsystem or pathway that their identifiers have in BiGG, VMH, KEGG or MetaCyc, so a group may be only a fragment of its pathway.

reaction | equation | compartment | EC | gene rule | PMID
NADS2: Nicotinate-mononucleotide adenylyltransferase | ATP + Deamino-NAD+ + L-Glutamine + H2O -> AMP + L-Glutamate + H+ + NAD+ + Diphosphate | cytosol | 6.3.5.1 | WP_040096537.1 | -
NMNHYD: Nicotinamide ribonucleotide phosphohydrolase | H2O + NMN -> Phosphate + N Ribosylnicotinamide C11H15N2O5 | cytosol | 3.1.3.5 | - | -
PNP: Purine nucleoside phosphorylase | Phosphate + N Ribosylnicotinamide C11H15N2O5 <-> H+ + Nicotinamide + Alpha-D-Ribose 1-phosphate | cytosol | 2.4.2.1 | WP_082047964.1 | -